Organism: Silvanigrella paludirubra. Proteins placed by automatic annotation (unreviewed entries).

Sub-pathway: 5-aminolevulinate from L-glutamyl-tRNA(Glu)
Step 1 of 2: glutamyl-tRNA reductase (EC 1.2.1.70). Genes: hemA (GCL60_00610, A0A6N6VWS2)
  (S)-4-amino-5-oxopentanoate + tRNA(Glu) + NADP(+) = L-glutamyl-tRNA(Glu) + NADPH + H(+) [RHEA:12344]
Step 2 of 2: glutamate-1-semialdehyde 2,1-aminomutase (EC 5.4.3.8). Genes: hemL (GCL60_01255, A0A6N6VVD8)
  (S)-4-amino-5-oxopentanoate = 5-aminolevulinate [RHEA:14265]

Sub-pathway: coproporphyrinogen-III from 5-aminolevulinate
Step 1 of 4: porphobilinogen synthase (EC 4.2.1.24). Genes: hemB (GCL60_03360, A0A6N6VXW5)
  2 5-aminolevulinate = porphobilinogen + 2 H2O + H(+) [RHEA:24064]
Step 2 of 4: hydroxymethylbilane synthase (EC 2.5.1.61). Genes: hemC (GCL60_00615, A0A6N6VV39)
  4 porphobilinogen + H2O = hydroxymethylbilane + 4 NH4(+) [RHEA:13185]
Step 4 of 4: uroporphyrinogen decarboxylase (EC 4.1.1.37). Genes: hemE (GCL60_00140, A0A6N6VWH3)
  uroporphyrinogen III + 4 H(+) = coproporphyrinogen III + 4 CO2 [RHEA:19865]

Pathway: protoporphyrin-IX biosynthesis (porphyrin-containing compound metabolism) in Silvanigrella paludirubra.
